L-methionine biosynthesis via de novo pathway in Actinotalea ferrariae CF5-4

Class: Amino-acid biosynthesis. Proteins placed by automatic annotation (unreviewed entries).

Sub-pathway: L-homoserine from L-aspartate
Step 1 of 3: aspartate kinase (EC 2.7.2.4). Genes: N866_17130 (A0A021VRX6)
  L-aspartate + ATP = 4-phospho-L-aspartate + ADP [RHEA:23776]
Step 2 of 3: aspartate-semialdehyde dehydrogenase (EC 1.2.1.11). Genes: asd (N866_17125, A0A021VS42)
  L-aspartate 4-semialdehyde + phosphate + NADP(+) = 4-phospho-L-aspartate + NADPH + H(+) [RHEA:24284]
Step 3 of 3: homoserine dehydrogenase (EC 1.1.1.3). Genes: N866_17330 (A0A021VV33)
  L-homoserine + NAD(+) = L-aspartate 4-semialdehyde + NADH + H(+) [RHEA:15757]
  L-homoserine + NADP(+) = L-aspartate 4-semialdehyde + NADPH + H(+) [RHEA:15761]

Sub-pathway: O-acetyl-L-homoserine from L-homoserine
Step 1 of 1: homoserine O-acetyltransferase (EC 2.3.1.31). Genes: metXA (N866_19335, A0A021VU97)
  L-homoserine + acetyl-CoA = O-acetyl-L-homoserine + CoA [RHEA:13701]
